Pathway: D-Amino acid metabolism - Bradyrhizobium ottawaense
KEGG pathway bot00470
Organism: Bradyrhizobium ottawaense (Prokaryotes > Bacteria > Alphaproteobacteria > Bradyrhizobium)
Projected from a reference pathway through KEGG orthologs, so not all of it need apply to this organism.
Class: Metabolism > Metabolism of other amino acids

[Reactions]
- 1-Pyrroline-4-hydroxy-2-carboxylate => 2,5-Dioxopentanoate. 1-Pyrroline-4-hydroxy-2-carboxylate + H2O <=> 2,5-Dioxopentanoate + Ammonia (R02280, EC 3.5.4.22). Catalysed by 1-pyrroline-4-hydroxy-2-carboxylate deaminase: CIT37_31900.
- D-Ornithine <=> 5-Amino-2-oxopentanoic acid. D-Ornithine + 2-Oxo acid <=> 5-Amino-2-oxopentanoic acid + D-Amino acid (R02459, EC 2.6.1.21). Catalysed by D-alanine transaminase: CIT37_17260.
- D-Arginine <=> 5-Guanidino-2-oxopentanoate. D-Arginine + 2-Oxo acid <=> 5-Guanidino-2-oxopentanoate + D-Amino acid (R02924, EC 2.6.1.21). Catalysed by D-alanine transaminase: CIT37_17260.
- L-Alanine <=> D-Alanine (R00401, EC 5.1.1.1). Catalysed by alanine racemase: alr (CIT37_33705).
- D-Alanine <=> Pyruvate. D-Alanine + 2-Oxoglutarate <=> Pyruvate + D-Glutamate (R01148, EC 2.6.1.21). Catalysed by D-alanine transaminase: CIT37_17260.
- D-Alanine => D-Alanyl-D-alanine. ATP + 2 D-Alanine <=> ADP + Orthophosphate + D-Alanyl-D-alanine (R01150, EC 6.3.2.4). Catalysed by D-alanine-D-alanine ligase: CIT37_15375, CIT37_21625.
- D-Alanine <=> Pyruvate. D-Amino acid + Pyruvate <=> 2-Oxo acid + D-Alanine (R01344, EC 2.6.1.21). Catalysed by D-alanine transaminase: CIT37_17260.
- L-Aspartate <=> D-Aspartate (R00491, EC 5.1.1.13). Catalysed by aspartate racemase: CIT37_20610.
- D-Glutamine => D-Glutamate. D-Glutamine + H2O <=> D-Glutamate + Ammonia (R01579, EC 3.5.1.2). Catalysed by glutaminase: glsA (CIT37_34355); phosphoribosylformylglycinamidine synthase subunit PurQ / glutaminase: purQ (CIT37_25680).
- D-Glutamate => UDP-N-acetylmuramoyl-L-alanyl-D-glutamate. ATP + UDP-N-acetylmuramoyl-L-alanine + D-Glutamate <=> ADP + Orthophosphate + UDP-N-acetylmuramoyl-L-alanyl-D-glutamate (R02783, EC 6.3.2.9). Catalysed by UDP-N-acetylmuramoylalanine--D-glutamate ligase: murD (CIT37_21595).
- N-Acetyl-D-glutamate <=> N-Acetyl-L-glutamate (R13097, EC 5.1.1.25). Catalysed by L-Ala-D/L-Glu epimerase / N-acetyl-D-glutamate racemase: dgcA (CIT37_24825).
- L-Glutamate <=> D-Glutamate (R00260, EC 5.1.1.3). Catalysed by glutamate racemase: murI (CIT37_25820).
- D-Phenylalanine => Phenylpyruvate. D-Phenylalanine + H2O + Quinone <=> Phenylpyruvate + Ammonia + Hydroquinone (R01374, EC 1.4.5.1). Catalysed by D-amino-acid dehydrogenase: CIT37_01810, CIT37_20630, CIT37_35580.
- D-Phenylalanine <=> Phenylpyruvate. D-Phenylalanine + 2-Oxoglutarate <=> Phenylpyruvate + D-Glutamate (R01582, EC 2.6.1.21). Catalysed by D-alanine transaminase: CIT37_17260.
- LL-2,6-Diaminoheptanedioate <=> meso-2,6-Diaminoheptanedioate (R02735, EC 5.1.1.7). Catalysed by diaminopimelate epimerase: dapF (CIT37_12055).
- meso-2,6-Diaminoheptanedioate => L-Lysine. meso-2,6-Diaminoheptanedioate <=> L-Lysine + CO2 (R00451, EC 4.1.1.20). Catalysed by diaminopimelate decarboxylase: lysA (CIT37_16505).
- D-Lysine => 6-Amino-2-oxohexanoate. D-Lysine + 2-Oxo acid <=> 6-Amino-2-oxohexanoate + D-Amino acid (R02851, EC 2.6.1.21). Catalysed by D-alanine transaminase: CIT37_17260.

[Compounds on the reference map, across all species]
Pyruvate; L-Glutamate; 2-Oxoglutarate; Oxaloacetate; Glycine; L-Alanine; L-Lysine; L-Aspartate; L-Arginine; L-Glutamine; L-Serine; L-Methionine; L-Ornithine; L-Phenylalanine; Acetaldehyde; L-Cysteine; D-Alanine; Putrescine; L-Histidine; L-Proline; Phenylpyruvate; L-Threonine; D-Glutamate; D-Aspartate; 5-Aminopentanoate; 2,5-Dioxopentanoate; D-Ornithine; N-Acetyl-L-glutamate; LL-2,6-Diaminoheptanedioate; meso-2,6-Diaminoheptanedioate; UDP-N-acetylmuramoyl-L-alanyl-D-glutamate; D-Lysine; D-Serine; D-Proline; D-Arginine; D-Cysteine; D-Glutamine; D-Threonine; D-Methionine; D-Alanyl-D-alanine; 5-Amino-2-oxopentanoic acid; Hydroxyproline; 4-Methylthio-2-oxobutanoic acid; Bacitracin; Cadaverine; D-Lombricine; 5-Oxo-D-proline; D-Phenylalanine; N-Phospho-D-lombricine; 6-Amino-2-oxohexanoate; 2-Amino-4-oxopentanoic acid; cis-4-Hydroxy-D-proline; 1-Pyrroline-2-carboxylate; 5-Guanidino-2-oxopentanoate; 5-D-Glutamyl-D-glutamyl-peptide; (2R,4S)-2,4-Diaminopentanoate; O-D-Alanyl-poly(ribitol phosphate); 1-Pyrroline-4-hydroxy-2-carboxylate; D-Alanyl-alanyl-poly(glycerolphosphate); (2R,5S)-2,5-Diaminohexanoate; N-Acetyl-D-phenylalanine; 2-Amino-5-oxohexanoate; Linatine; 2-Oxo-4-hydroxy-5-aminovalerate; Pyrrole-2-carboxylate; D-Histidine; Staphylopine; (2S)-2-Amino-4-{[(1R)-1-carboxy-2-(1H-imidazol-4-yl)ethyl]amino}butanoate; N-Acetyl-D-glutamate

[Related pathways]
- Glycolysis / Gluconeogenesis; Citrate cycle (TCA cycle); Alanine, aspartate and glutamate metabolism; Glycine, serine and threonine metabolism; Cysteine and methionine metabolism; Lysine biosynthesis; Lysine degradation; Arginine and proline metabolism; Histidine metabolism; Phenylalanine metabolism; Peptidoglycan biosynthesis; Pyruvate metabolism
